7,8-dihydroneopterin triphosphate biosynthesis in Streptococcus gwangjuensis

Class: Cofactor biosynthesis. Proteins placed by automatic annotation (unreviewed entries).

Sub-pathway: 7,8-dihydroneopterin triphosphate from GTP
Step 1 of 1: GTP cyclohydrolase I (EC 3.5.4.16). Genes: folE (D7D53_07800, A0A387B3V4)
  GTP + H2O = 7,8-dihydroneopterin 3'-triphosphate + formate + H(+) [RHEA:17473]
